Predicted complex AARS1-ANKRD16-GARS1-PPA1 and others
Organism: Homo sapiens
Complex Portal accession: CPX-23478

Components:
- GARS1 (Glycine--tRNA ligase, UniProt P41250)
- AARS1 (Alanine--tRNA ligase, cytoplasmic, UniProt P49588)
- PPA1 (Inorganic pyrophosphatase, UniProt Q15181)
- ANKRD16 (Ankyrin repeat domain-containing protein 16, UniProt Q6P6B7)
- PPP1R14B (Protein phosphatase 1 regulatory subunit 14B, UniProt Q96C90)

hu.MAP: huMAP3_11534.1
Evidence: machine learning method evidence used in automatic assertion (ECO:0008004)